Organism: Lotus japonicus
Source: MapMan bin assignment (MapMan store resource 543)

Genes assigned to this bin (1):
- lotjagi4g1v0283800

MapMan bin: Cell division > DNA replication > preinitiation > MCM replicative DNA helicase complex > component MCM5
Identifier: 13.1.1.2.4
Parent bin: Cell division > DNA replication > preinitiation > MCM replicative DNA helicase complex
